Mycolic acid biosynthesis in Yimella lutea

Class: Lipid metabolism. Proteins placed by automatic annotation (unreviewed entries).

Member: enoyl-[acyl-carrier-protein] reductase (NADH) (EC 1.3.1.9). Genes: FB459_2400 (A0A542EHV6)
  a 2,3-saturated acyl-[ACP] + NAD(+) = a (2E)-enoyl-[ACP] + NADH + H(+) [RHEA:10240]
